Organism: Streptomyces liangshanensis. Proteins placed by automatic annotation (unreviewed entries).

Sub-pathway: 7,8-dihydroneopterin triphosphate from GTP
Step 1 of 1: GTP cyclohydrolase I (EC 3.5.4.16). Genes: folE (HA039_14750, A0A6G9GYS5)
  GTP + H2O = 7,8-dihydroneopterin 3'-triphosphate + formate + H(+) [RHEA:17473]

Pathway: 7,8-dihydroneopterin triphosphate biosynthesis (cofactor biosynthesis) in Streptomyces liangshanensis.
